3-deoxy-D-manno-octulosonate biosynthesis in Paracoccus solventivorans

Class: Carbohydrate biosynthesis. Proteins placed by automatic annotation (unreviewed entries).

Sub-pathway: 3-deoxy-D-manno-octulosonate from D-ribulose 5-phosphate
Step 2 of 3: 3-deoxy-8-phosphooctulonate synthase (EC 2.5.1.55). Genes: kdsA (SAMN05444389_101228, A0A1M7DA56)
  D-arabinose 5-phosphate + phosphoenolpyruvate + H2O = 3-deoxy-alpha-D-manno-2-octulosonate-8-phosphate + phosphate [RHEA:14053]
